UDP-alpha-D-glucuronate biosynthesis in Tumebacillus avium

Class: Nucleotide-sugar biosynthesis. Proteins placed by automatic annotation (unreviewed entries).

Sub-pathway: UDP-alpha-D-glucuronate from UDP-alpha-D-glucose
Step 1 of 1: UDP-glucose 6-dehydrogenase (EC 1.1.1.22). Genes: CBW65_20350 (A0A1Y0IUR3)
  UDP-alpha-D-glucose + 2 NAD(+) + H2O = UDP-alpha-D-glucuronate + 2 NADH + 3 H(+) [RHEA:23596]
